Lipid IV(A) biosynthesis in Candidatus Regiella insecticola 5.15

Class: Glycolipid biosynthesis. Proteins placed by automatic annotation (unreviewed entries).

Sub-pathway: lipid IV(A) from (3R)-3-hydroxytetradecanoyl-[acyl-carrier-protein] and UDP-N-acetyl-alpha-D-glucosamine
Step 1 of 6: acyl-[acyl-carrier-protein]--UDP-N-acetylglucosamine O-acyltransferase (EC 2.3.1.129). Genes: lpxA (Rin_00010890, G2GZ74)
  a (3R)-hydroxyacyl-[ACP] + UDP-N-acetyl-alpha-D-glucosamine = a UDP-3-O-[(3R)-3-hydroxyacyl]-N-acetyl-alpha-D-glucosamine + holo-[ACP] [RHEA:67812]
Step 3 of 6: UDP-3-O-(3-hydroxymyristoyl)glucosamine N-acyltransferase (EC 2.3.1.191). Genes: lpxD (Rin_00019160, G2H1H3)
  a UDP-3-O-[(3R)-3-hydroxyacyl]-alpha-D-glucosamine + a (3R)-hydroxyacyl-[ACP] = a UDP-2-N,3-O-bis[(3R)-3-hydroxyacyl]-alpha-D-glucosamine + holo-[ACP] + H(+) [RHEA:53836]
  UDP-3-O-[(3R)-3-hydroxytetradecanoyl]-alpha-D-glucosamine + (3R)-hydroxytetradecanoyl-[ACP] = UDP-2-N,3-O-bis[(3R)-3-hydroxytetradecanoyl]-alpha-D-glucosamine + holo-[ACP] + H(+) [RHEA:17817]
Step 4 of 6: UDP-2,3-diacylglucosamine diphosphatase (EC 3.6.1.54). Genes: lpxH (Rin_00018980, G2H1F5)
  UDP-2-N,3-O-bis[(3R)-3-hydroxytetradecanoyl]-alpha-D-glucosamine + H2O = 2-N,3-O-bis[(3R)-3-hydroxytetradecanoyl]-alpha-D-glucosaminyl 1-phosphate + UMP + 2 H(+) [RHEA:25213]
Step 5 of 6: lipid-A-disaccharide synthase (EC 2.4.1.182). Genes: lpxB (Rin_00010880, G2GZ73)
  a lipid X + a UDP-2-N,3-O-bis[(3R)-3-hydroxyacyl]-alpha-D-glucosamine = a lipid A disaccharide + UDP + H(+) [RHEA:67828]
  2-N,3-O-bis[(3R)-3-hydroxytetradecanoyl]-alpha-D-glucosaminyl 1-phosphate + UDP-2-N,3-O-bis[(3R)-3-hydroxytetradecanoyl]-alpha-D-glucosamine = lipid A disaccharide (E. coli) + UDP + H(+) [RHEA:22668]
Step 6 of 6: tetraacyldisaccharide 4'-kinase (EC 2.7.1.130). Genes: lpxK (Rin_00000270, G2GW99)
  a lipid A disaccharide + ATP = a lipid IVA + ADP + H(+) [RHEA:67840]
